Clusters of the STRING functional association network
Organism: Oryza punctata
Each line gives the genes, then the name.

A0A0E0K1B2, A0A0E0KDI9, A0A0E0KYU0, A0A0E0M1S0, A0A0E0MJL4 -> RelA/SpoT, and UTP metabolic process
A0A0E0JDS9, A0A0E0JF59, A0A0E0JKE8, A0A0E0JZP5, A0A0E0KKN7, A0A0E0KMX7, A0A0E0KNT6, A0A0E0KNT9, A0A0E0KPG3, A0A0E0KYG9, A0A0E0L203, A0A0E0LKP1, A0A0E0LQT2, A0A0E0LQT5, A0A0E0LYU9, A0A0E0M095, A0A0E0MC44, A0A0E0MNE7 -> Mostly uncharacterized, incl. Coiled-coil domain-containing protein SCD2-like, and Legume lectin, beta chain, Mn/Ca-binding site
A0A0E0JJC0, A0A0E0JL76, A0A0E0JNS6, A0A0E0JVS2, A0A0E0JYJ7, A0A0E0K916, A0A0E0KBV5, A0A0E0KIY7, A0A0E0L4P4, A0A0E0L5W6, A0A0E0L5X2, A0A0E0L5X3, A0A0E0L5Y0, A0A0E0L5Y4, A0A0E0L601, A0A0E0L6C4, A0A0E0L7Q2, A0A0E0LSS3, A0A0E0LV60, A0A0E0M2Y3, A0A0E0MF71, A0A0E0MFZ1, A0A0E0MNH6 -> Mixed, incl. CTP synthase activity, and Sigma factor activity
A0A0E0JL76, A0A0E0JVS2, A0A0E0KBV5, A0A0E0KIY7, A0A0E0L4P4, A0A0E0L5W6, A0A0E0L5X2, A0A0E0L5X3, A0A0E0L5Y0, A0A0E0L5Y4, A0A0E0L6C4, A0A0E0L7Q2, A0A0E0LSS3, A0A0E0M2Y3, A0A0E0MF71, A0A0E0MFZ1, A0A0E0MNH6 -> CTP synthase activity, and Sigma factor activity
A0A0E0JL76, A0A0E0KBV5, A0A0E0KIY7, A0A0E0L5W6, A0A0E0L5X2, A0A0E0L5X3, A0A0E0L5Y0, A0A0E0L6C4, A0A0E0L7Q2, A0A0E0LSS3, A0A0E0M2Y3, A0A0E0MF71 -> Sigma factor activity, and CTP synthase activity
A0A0E0JL76, A0A0E0L5X2, A0A0E0L5Y0, A0A0E0L6C4, A0A0E0LSS3, A0A0E0MF71 -> Sigma factor activity, and CTP synthase activity
A0A0E0JDS9, A0A0E0JF59, A0A0E0JZP5, A0A0E0KKN7, A0A0E0KMX7, A0A0E0KNT6, A0A0E0KPG3, A0A0E0KYG9, A0A0E0LQT2, A0A0E0LYU9, A0A0E0M095 -> Mostly uncharacterized, incl. Coiled-coil domain-containing protein SCD2-like, and Wall-associated receptor kinase C-terminal
A0A0E0JVS2, A0A0E0L4P4, A0A0E0L5Y4, A0A0E0MFZ1, A0A0E0MNH6 -> Mixed, incl. Elongation factor 4, and Cyclic phosphodiesterase
A0A0E0JF59, A0A0E0JZP5, A0A0E0KKN7, A0A0E0KMX7, A0A0E0KYG9, A0A0E0LYU9 -> Mixed, incl. Coiled-coil domain-containing protein SCD2-like, and Intrinsic Pathway for Apoptosis
A0A0E0JJC0, A0A0E0JNS6, A0A0E0JYJ7, A0A0E0K916, A0A0E0L601, A0A0E0LV60 -> BipA, domain V, and CTP synthase activity
A0A0E0JDY2, A0A0E0JF70, A0A0E0JFY8, A0A0E0JN61, A0A0E0JP38, A0A0E0JR94, A0A0E0JU17, A0A0E0JU88, A0A0E0JW62, A0A0E0JWC8, A0A0E0JYC4, A0A0E0K478, A0A0E0K6T6, A0A0E0K7T4, A0A0E0K996, A0A0E0KBW9, A0A0E0KDU4, A0A0E0KF84, A0A0E0KH91, A0A0E0KL63, A0A0E0KL65, A0A0E0KQ46, A0A0E0KQR1, A0A0E0KRI4, A0A0E0KSW2, A0A0E0KZY5, A0A0E0L2F2, A0A0E0L2F3, A0A0E0L3B1, A0A0E0L5V2, A0A0E0L661, A0A0E0L6W3, A0A0E0L7B0, A0A0E0L7K7, A0A0E0LBR9, A0A0E0LEE5, A0A0E0LIX1, A0A0E0LMM2, A0A0E0LNS1, A0A0E0LNX4, A0A0E0LRQ9, A0A0E0LX78, A0A0E0LXX5, A0A0E0LYH0, A0A0E0LZ16, A0A0E0M335, A0A0E0M4B2, A0A0E0M4P9, A0A0E0MEI7, A0A0E0MFH6, A0A0E0MKC7, A0A0E0MKE1, A0A0E0MLR2, A0A0E0MM31 -> Mixed, incl. Pyrimidine-containing compound metabolic process, and Purine nucleoside catabolic process
A0A0E0JDY2, A0A0E0JF70, A0A0E0JN61, A0A0E0JP38, A0A0E0JU17, A0A0E0JU88, A0A0E0JWC8, A0A0E0JYC4, A0A0E0K478, A0A0E0K6T6, A0A0E0K7T4, A0A0E0K996, A0A0E0KBW9, A0A0E0KDU4, A0A0E0KF84, A0A0E0KH91, A0A0E0KL63, A0A0E0KL65, A0A0E0KQ46, A0A0E0KQR1, A0A0E0KRI4, A0A0E0KZY5, A0A0E0L2F2, A0A0E0L2F3, A0A0E0L3B1, A0A0E0L6W3, A0A0E0L7B0, A0A0E0L7K7, A0A0E0LBR9, A0A0E0LIX1, A0A0E0LMM2, A0A0E0LNS1, A0A0E0LNX4, A0A0E0LX78, A0A0E0LXX5, A0A0E0LYH0, A0A0E0LZ16, A0A0E0M335, A0A0E0M4B2, A0A0E0M4P9, A0A0E0MEI7, A0A0E0MFH6, A0A0E0MKC7, A0A0E0MKE1, A0A0E0MLR2, A0A0E0MM31 -> Mixed, incl. Pyrimidine-containing compound metabolic process, and Purine nucleoside catabolic process
A0A0E0JDY2, A0A0E0JN61, A0A0E0JP38, A0A0E0JU17, A0A0E0JWC8, A0A0E0JYC4, A0A0E0K478, A0A0E0K7T4, A0A0E0K996, A0A0E0KDU4, A0A0E0KF84, A0A0E0KH91, A0A0E0KL63, A0A0E0KQ46, A0A0E0KRI4, A0A0E0KZY5, A0A0E0L2F2, A0A0E0L2F3, A0A0E0L3B1, A0A0E0L6W3, A0A0E0LBR9, A0A0E0LIX1, A0A0E0LMM2, A0A0E0LNX4, A0A0E0LX78, A0A0E0LYH0, A0A0E0LZ16, A0A0E0M335, A0A0E0M4P9, A0A0E0MEI7, A0A0E0MFH6, A0A0E0MKC7, A0A0E0MKE1, A0A0E0MLR2, A0A0E0MM31 -> Mixed, incl. Pyrimidine nucleoside monophosphate biosynthetic process, and Nucleoside catabolic process
A0A0E0JDY2, A0A0E0JN61, A0A0E0JU17, A0A0E0JYC4, A0A0E0K478, A0A0E0KDU4, A0A0E0KF84, A0A0E0KL63, A0A0E0KZY5, A0A0E0L2F2, A0A0E0L2F3, A0A0E0L3B1, A0A0E0L6W3, A0A0E0LBR9, A0A0E0LIX1, A0A0E0LX78, A0A0E0LYH0, A0A0E0M335, A0A0E0M4P9, A0A0E0MEI7, A0A0E0MKE1, A0A0E0MLR2 -> Mixed, incl. Nucleoside catabolic process, and UMP salvage
A0A0E0JN61, A0A0E0JU17, A0A0E0JYC4, A0A0E0K478, A0A0E0KF84, A0A0E0L3B1, A0A0E0L6W3, A0A0E0LX78, A0A0E0M335, A0A0E0M4P9, A0A0E0MEI7 -> UMP salvage, and Uridine nucleosidase activity
A0A0E0JN61, A0A0E0K478, A0A0E0LX78, A0A0E0M4P9, A0A0E0MEI7 -> CTP salvage, and Pyrimidine nucleoside metabolic process
A0A0E0KDU4, A0A0E0KZY5, A0A0E0L2F3, A0A0E0LIX1, A0A0E0MLR2 -> Adenosine deaminase activity, and Adenosine catabolic process
A0A0E0JP38, A0A0E0JWC8, A0A0E0K7T4, A0A0E0KH91, A0A0E0KQ46, A0A0E0KRI4, A0A0E0LNX4, A0A0E0LZ16, A0A0E0MFH6, A0A0E0MM31 -> 2-deoxyribonucleotide biosynthetic process, and Pyrimidine catabolism
A0A0E0JP38, A0A0E0K7T4, A0A0E0KH91, A0A0E0MFH6, A0A0E0MM31 -> Pyrimidine deoxyribonucleoside monophosphate metabolic process, and Pyrimidine nucleoside metabolic process
A0A0E0JF70, A0A0E0JU88, A0A0E0K6T6, A0A0E0KBW9, A0A0E0KL65, A0A0E0KQR1, A0A0E0L7B0, A0A0E0L7K7, A0A0E0LNS1, A0A0E0LXX5, A0A0E0M4B2 -> Mixed, incl. Pyrimidine 5-nucleotidase, and Nicotinate-nucleotide diphosphorylase (carboxylating) activity
A0A0E0K6T6, A0A0E0KBW9, A0A0E0KQR1, A0A0E0LNS1, A0A0E0M4B2 -> Nicotinate-nucleotide diphosphorylase (carboxylating) activity, and Pyrimidine 5-nucleotidase
A0A0E0JFY8, A0A0E0KSW2, A0A0E0L5V2, A0A0E0L661, A0A0E0LEE5, A0A0E0LRQ9 -> Alkylated DNA binding, and HAD-superfamily hydrolase, subfamily IA, REG-2-like
A0A0E0JYC1, A0A0E0JZR8, A0A0E0K1E9, A0A0E0K7Q8, A0A0E0K7Y2, A0A0E0KMT9, A0A0E0KSC2, A0A0E0KWC3, A0A0E0L3F5, A0A0E0L4P2, A0A0E0L822, A0A0E0LJC0, A0A0E0LNE7, A0A0E0LW19, A0A0E0LXV7, A0A0E0M9E8, A0A0E0MN95, A0A0E0MPS0 -> Riboflavin metabolic process, and Tetrahydrofolylpolyglutamate metabolic process
A0A0E0K7Q8, A0A0E0KWC3, A0A0E0L822, A0A0E0LNE7, A0A0E0LXV7, A0A0E0MPS0 -> GTP cyclohydrolase I, C-terminal/NADPH-dependent 7-cyano-7-deazaguanine reductase, and Folylpolyglutamate synthetase, conserved site
A0A0E0JZR8, A0A0E0K1E9, A0A0E0K7Y2, A0A0E0KSC2, A0A0E0L3F5, A0A0E0LW19, A0A0E0MN95 -> Riboflavin metabolic process
A0A0E0JGE6, A0A0E0JGE7, A0A0E0KLI3, A0A0E0LP87, A0A0E0M309 -> Abacavir ADME, and Uncharacterised protein family UPF0114
A0A0E0JFN5, A0A0E0JGL1, A0A0E0JIB0, A0A0E0JIT7, A0A0E0JNW6, A0A0E0JPF2, A0A0E0JT83, A0A0E0JTH2, A0A0E0K2L8, A0A0E0K7L5, A0A0E0K7P2, A0A0E0KB21, A0A0E0KCV9, A0A0E0KDS7, A0A0E0KFP2, A0A0E0KKA9, A0A0E0KLJ2, A0A0E0KPP3, A0A0E0KQ91, A0A0E0L1N5, A0A0E0LF64, A0A0E0LGA3, THI1, A0A0E0LT87, A0A0E0LX88, A0A0E0LXX0, A0A0E0LY31, A0A0E0LZS2, A0A0E0M336, A0A0E0M337, A0A0E0M4A9, A0A0E0M4Q9, A0A0E0M537, A0A0E0M6K6, A0A0E0M6L2, A0A0E0M8F5, A0A0E0M8U2, A0A0E0MCI8, A0A0E0MEU9, A0A0E0MG76, A0A0E0MG88, A0A0E0MG89, A0A0E0MIL1, A0A0E0MJN6, A0A0E0MJN8, A0A0E0MKH0, A0A0E0MQ19, A0A0E0MQ20 -> Thiamine metabolism, and Vitamin B2 (riboflavin) metabolism
A0A0E0JFN5, A0A0E0JGL1, A0A0E0JNW6, A0A0E0JPF2, A0A0E0JTH2, A0A0E0K2L8, A0A0E0K7P2, A0A0E0KB21, A0A0E0KCV9, A0A0E0KFP2, A0A0E0KKA9, A0A0E0KLJ2, A0A0E0KQ91, A0A0E0LF64, A0A0E0LGA3, A0A0E0LT87, A0A0E0LX88, A0A0E0LXX0, A0A0E0M336, A0A0E0M337, A0A0E0M4A9, A0A0E0M4Q9, A0A0E0M537, A0A0E0M6L2, A0A0E0M8F5, A0A0E0M8U2, A0A0E0MCI8, A0A0E0MEU9, A0A0E0MG76, A0A0E0MG88, A0A0E0MG89, A0A0E0MIL1, A0A0E0MJN6, A0A0E0MJN8, A0A0E0MQ19, A0A0E0MQ20 -> Acid phosphatase activity, and Flavin-containing compound metabolic process
A0A0E0JFN5, A0A0E0JGL1, A0A0E0JNW6, A0A0E0JPF2, A0A0E0KB21, A0A0E0KCV9, A0A0E0KFP2, A0A0E0KKA9, A0A0E0KQ91, A0A0E0LGA3, A0A0E0LT87, A0A0E0LX88, A0A0E0LXX0, A0A0E0M336, A0A0E0M337, A0A0E0M4A9, A0A0E0M4Q9, A0A0E0M537, A0A0E0M6L2, A0A0E0M8F5, A0A0E0M8U2, A0A0E0MCI8, A0A0E0MEU9, A0A0E0MG76, A0A0E0MG88, A0A0E0MG89, A0A0E0MIL1, A0A0E0MJN6, A0A0E0MJN8, A0A0E0MQ19, A0A0E0MQ20 -> Purple acid phosphatase, N-terminal, and Vitamin B2 (riboflavin) metabolism
A0A0E0JFN5, A0A0E0JGL1, A0A0E0JNW6, A0A0E0JPF2, A0A0E0KB21, A0A0E0KCV9, A0A0E0KKA9, A0A0E0KQ91, A0A0E0LGA3, A0A0E0LT87, A0A0E0LX88, A0A0E0LXX0, A0A0E0M336, A0A0E0M337, A0A0E0M4A9, A0A0E0M4Q9, A0A0E0M537, A0A0E0M6L2, A0A0E0M8F5, A0A0E0MEU9, A0A0E0MG76, A0A0E0MG88, A0A0E0MG89, A0A0E0MIL1, A0A0E0MQ19, A0A0E0MQ20 -> Acid phosphatase activity, and FMN adenylyltransferase activity
A0A0E0JFN5, A0A0E0JGL1, A0A0E0JNW6, A0A0E0KB21, A0A0E0KCV9, A0A0E0KKA9, A0A0E0LT87, A0A0E0LXX0, A0A0E0M336, A0A0E0M4A9, A0A0E0M4Q9, A0A0E0M537, A0A0E0M6L2, A0A0E0M8F5, A0A0E0MEU9, A0A0E0MG76, A0A0E0MG88, A0A0E0MG89, A0A0E0MIL1, A0A0E0MQ19, A0A0E0MQ20 -> Mixed, incl. Vitamin B2 (riboflavin) metabolism, and Purple acid phosphatase, N-terminal
A0A0E0JFN5, A0A0E0JGL1, A0A0E0JNW6, A0A0E0KB21, A0A0E0KCV9, A0A0E0KKA9, A0A0E0LXX0, A0A0E0M4A9, A0A0E0M4Q9, A0A0E0M537, A0A0E0M8F5, A0A0E0MEU9, A0A0E0MG76, A0A0E0MG88, A0A0E0MG89, A0A0E0MIL1 -> Mixed, incl. Vitamin B2 (riboflavin) metabolism, and 5-amino-6-(5-phosphoribitylamino)uracil phosphatase activity
A0A0E0JGL1, A0A0E0JNW6, A0A0E0KB21, A0A0E0KKA9, A0A0E0M4A9, A0A0E0M4Q9, A0A0E0M537, A0A0E0M8F5, A0A0E0MEU9, A0A0E0MG88, A0A0E0MG89 -> Vitamin B2 (riboflavin) metabolism, and 5-amino-6-(5-phosphoribitylamino)uracil phosphatase activity
A0A0E0JGL1, A0A0E0JNW6, A0A0E0M537, A0A0E0M8F5, A0A0E0MG89 -> Vitamin B2 (riboflavin) metabolism
A0A0E0KNT9, A0A0E0L203, A0A0E0LKP1, A0A0E0MC44, A0A0E0MNE7 -> Mixed, incl. PAN-like domain, and Cellular response to salicylic acid stimulus
A0A0E0JFN5, A0A0E0KCV9, A0A0E0LXX0, A0A0E0MG76, A0A0E0MIL1 -> Mixed, incl. NHL repeat, and Suppression of apoptosis
A0A0E0JIB0, A0A0E0JIT7, A0A0E0JT83, A0A0E0K7L5, A0A0E0KDS7, A0A0E0KPP3, A0A0E0L1N5, THI1, A0A0E0LY31, A0A0E0LZS2, A0A0E0M6K6, A0A0E0MKH0 -> Thiamine metabolic process, and Nodulin-related protein 1/2
A0A0E0JIT7, A0A0E0KDS7, THI1, A0A0E0LY31, A0A0E0MKH0 -> Thiamine biosynthetic process
A0A0E0JDQ2, A0A0E0JEQ2, A0A0E0JIM7, A0A0E0JLV7, A0A0E0JMR6, A0A0E0JNY8, A0A0E0JQ02, A0A0E0JQ84, A0A0E0JR87, A0A0E0JRF0, A0A0E0JTN6, A0A0E0JZA1, A0A0E0K231, A0A0E0K3C9, A0A0E0K4N8, A0A0E0K512, A0A0E0K532, A0A0E0K898, A0A0E0KDP2, A0A0E0KEK2, A0A0E0KFB4, A0A0E0KFE9, A0A0E0KII4, A0A0E0KKW4, A0A0E0KM08, A0A0E0KWS4, A0A0E0KWX2, A0A0E0L155, A0A0E0L1M0, A0A0E0L238, A0A0E0L240, A0A0E0L424, A0A0E0L5C6, A0A0E0L6N6, A0A0E0LKQ8, A0A0E0LKU0, A0A0E0LL24, A0A0E0LM26, A0A0E0LM27, A0A0E0LM37, A0A0E0LMX5, A0A0E0LUA4, A0A0E0LZR5, A0A0E0M0Q5, A0A0E0M6M4, A0A0E0MCW8, A0A0E0MF28, A0A0E0MK55, A0A0E0MP37, A0A0E0MPC4 -> Mixed, incl. Permease family, and Peptidyl-tRNA hydrolase
A0A0E0JDQ2, A0A0E0JEQ2, A0A0E0JIM7, A0A0E0JLV7, A0A0E0JMR6, A0A0E0JQ02, A0A0E0JQ84, A0A0E0JTN6, A0A0E0JZA1, A0A0E0K231, A0A0E0K4N8, A0A0E0K512, A0A0E0K532, A0A0E0K898, A0A0E0KDP2, A0A0E0KFE9, A0A0E0KII4, A0A0E0KKW4, A0A0E0KM08, A0A0E0KWS4, A0A0E0KWX2, A0A0E0L238, A0A0E0L240, A0A0E0L424, A0A0E0L5C6, A0A0E0L6N6, A0A0E0LKQ8, A0A0E0LL24, A0A0E0LM26, A0A0E0LM27, A0A0E0LM37, A0A0E0LMX5, A0A0E0LUA4, A0A0E0LZR5, A0A0E0M0Q5, A0A0E0M6M4, A0A0E0MCW8, A0A0E0MK55, A0A0E0MPC4 -> Mixed, incl. Permease family, and Peptidyl-tRNA hydrolase
